Sec pathway in Belliella baltica DSM 15883

Genome GCF_000265405.1 (Bacteroidota); 6 of 9 orthologous groups present.

- SecA, Preprotein translocase subunit SecA (COG0653): BELBA_RS03995 (WP_014771468.1, 1125 aa)
- SecE, Preprotein translocase subunit SecE (COG0690): BELBA_RS08315 (WP_014772282.1, 62 aa)
- SecY, Preprotein translocase subunit SecY (COG0201): BELBA_RS08480 (WP_014772312.1, 440 aa)
- Srp, Signal recognition particle GTPase Srp/Ffh (COG0541): BELBA_RS16275 (WP_014773770.1, 445 aa)
- FtsY, Signal recognition particle GTPase FtsY (COG0552): BELBA_RS01065 (WP_014770899.1, 319 aa)
- YidC, Membrane protein insertase Oxa1/YidC/SpoIIIJ (COG0706): BELBA_RS15255 (WP_014773579.1, 598 aa)
Not found in this genome: SecB (COG1952), SecG (COG1314), Oxa1 (COG1422)
